Phytohormone action > gibberellin > modification and degradation > gibberellin 2-oxidase (Ga2-Ox)
Ceratophyllum demersum, MapMan bin assignment (PLAZA 5.0)

Identifier: 11.6.3.4
Parent bin: Phytohormone action > gibberellin > modification and degradation

Genes assigned to this bin (2):
- CDE02G1186
- CDE09G0701
